A KEGG organism pathway
Organism: Salegentibacter mishustinae (Prokaryotes > Bacteria > Bacteroidota > Salegentibacter)
Genes are placed on KEGG's reference pathway by orthology. The organism may not use every step.

[Reaction sequence 1]
1. L-Aspartate => 4-Phospho-L-aspartate. ATP + L-Aspartate <=> ADP + 4-Phospho-L-aspartate (R00480, EC 2.7.2.4). Catalysed by aspartate kinase: LDL76_04150, LDL76_13945; bifunctional aspartokinase / homoserine dehydrogenase 1: thrA (LDL76_15900).
2. 4-Phospho-L-aspartate => L-Aspartate 4-semialdehyde. L-Aspartate 4-semialdehyde + Orthophosphate + NADP+ <=> 4-Phospho-L-aspartate + NADPH + H+ (R02291, EC 1.2.1.11). Catalysed by aspartate-semialdehyde dehydrogenase: LDL76_04965.
3. L-Aspartate 4-semialdehyde <=> L-Homoserine. L-Homoserine + NAD+ <=> L-Aspartate 4-semialdehyde + NADH + H+ (R01773, EC 1.1.1.3). Catalysed by bifunctional aspartokinase / homoserine dehydrogenase 1: thrA. Alternatively: L-Homoserine + NADP+ <=> L-Aspartate 4-semialdehyde + NADPH + H+ (R01775, EC 1.1.1.3). Catalysed by bifunctional aspartokinase / homoserine dehydrogenase 1: thrA.
4. L-Homoserine => O-Phospho-L-homoserine. ATP + L-Homoserine <=> ADP + O-Phospho-L-homoserine (R01771, EC 2.7.1.39). Catalysed by homoserine kinase: LDL76_15895.
5. O-Phospho-L-homoserine => L-Threonine. O-Phospho-L-homoserine + H2O <=> L-Threonine + Orthophosphate (R01466, EC 4.2.3.1). Catalysed by threonine synthase: thrC (LDL76_15890).

[Reaction sequence 2]
1. Glycine + Lipoylprotein <=> [Protein]-S8-aminomethyldihydrolipoyllysine + CO2 (R03425, EC 1.4.4.2). Catalysed by glycine cleavage system P protein (glycine dehydrogenase): gcvP (LDL76_02725).
2. [Protein]-S8-aminomethyldihydrolipoyllysine + Tetrahydrofolate <=> Dihydrolipoylprotein + 5,10-Methylenetetrahydrofolate + Ammonia (R04125, EC 2.1.2.10). Catalysed by glycine cleavage system T protein (aminomethyltransferase): gcvT (LDL76_15425).
3. Dihydrolipoylprotein => Lipoylprotein. Dihydrolipoylprotein + NAD+ <=> Lipoylprotein + NADH + H+ (R03815, EC 1.8.1.4). Catalysed by dihydrolipoyl dehydrogenase: lpdA (LDL76_04500), lpdA (LDL76_07675), lpdA (LDL76_11535), lpdA (LDL76_11870).
4. From the substrate of step 2: Glycine + Tetrahydrofolate => Ammonia + 5,10-Methylenetetrahydrofolate. Glycine + Tetrahydrofolate + NAD+ <=> 5,10-Methylenetetrahydrofolate + Ammonia + CO2 + NADH + H+ (R01221, EC 1.4.1.27). Catalysed by glycine cleavage system P protein (glycine dehydrogenase): gcvP; dihydrolipoyl dehydrogenase: lpdA; glycine cleavage system T protein (aminomethyltransferase): gcvT; glycine cleavage system H protein: gcvH (LDL76_02910), gcvH (LDL76_03575).

[Reaction sequence 3 (genes listed for only part of it)]
1. 3-Phospho-D-glycerate <=> 3-Phosphonooxypyruvate. 3-Phospho-D-glycerate + NAD+ <=> 3-Phosphonooxypyruvate + NADH + H+ (R01513, EC 1.1.1.95). Catalysed by D-3-phosphoglycerate dehydrogenase / 2-oxoglutarate reductase: LDL76_04180, LDL76_13785, serA (LDL76_17005).
2. 3-Phosphonooxypyruvate <=> O-Phospho-L-serine. O-Phospho-L-serine + 2-Oxoglutarate <=> 3-Phosphonooxypyruvate + L-Glutamate (R04173, EC 2.6.1.52). Catalysed by phosphoserine aminotransferase: serC (LDL76_13790).
3. O-Phospho-L-serine => L-Serine. Reaction R00582. No gene is listed for this step.

[Further reactions]
  Glycine <=> L-Serine. 5,10-Methylenetetrahydrofolate + Glycine + H2O <=> Tetrahydrofolate + L-Serine (R00945, EC 2.1.2.1). Catalysed by glycine hydroxymethyltransferase: LDL76_10905.
  L-Serine => Pyruvate. L-Serine <=> Pyruvate + Ammonia (R00220, EC 4.3.1.17, 4.3.1.19). Catalysed by L-serine dehydratase: LDL76_16345; threonine dehydratase: ilvA (LDL76_16460).
  L-Serine + L-Homocysteine => L-Cystathionine. L-Serine + L-Homocysteine <=> L-Cystathionine + H2O (R01290, EC 4.2.1.22). Catalysed by cystathionine beta-synthase: LDL76_01630, LDL76_15090.
  L-Threonine <=> Glycine. L-Threonine <=> Glycine + Acetaldehyde (R00751, EC 4.1.2.48). Catalysed by threonine aldolase: LDL76_15110.
  Glycine <=> L-2-Amino-3-oxobutanoic acid. Acetyl-CoA + Glycine <=> CoA + L-2-Amino-3-oxobutanoic acid (R00371, EC 2.3.1.29). Catalysed by glycine C-acetyltransferase: kbl (LDL76_04860), LDL76_15085.
  Glycine <=> L-Allothreonine. L-Allothreonine <=> Glycine + Acetaldehyde (R06171, EC 4.1.2.48). Catalysed by threonine aldolase: LDL76_15110.
  L-Threonine => 2-Oxobutanoate. L-Threonine <=> 2-Oxobutanoate + Ammonia (R00996, EC 4.3.1.19). Catalysed by threonine dehydratase: ilvA.
  L-Serine <=> D-Serine (R00589, EC 5.1.1.10). Catalysed by amino-acid racemase: LDL76_16995.
  L-Serine => L-Cysteine. L-Serine + Hydrogen sulfide <=> L-Cysteine + H2O (R00891, EC 4.2.1.22). Catalysed by cystathionine beta-synthase: LDL76_01630, LDL76_15090.
  L-Serine => Phosphatidylserine. CDP-diacylglycerol + L-Serine <=> CMP + Phosphatidylserine (R01800, EC 2.7.8.8). Catalysed by CDP-diacylglycerol---serine O-phosphatidyltransferase: LDL76_01690.
  L-Serine => L-Tryptophan. L-Serine + Indoleglycerol phosphate <=> L-Tryptophan + D-Glyceraldehyde 3-phosphate + H2O (R02722, EC 4.2.1.20). Catalysed by tryptophan synthase alpha chain: trpA (LDL76_10655); tryptophan synthase beta chain: trpB (LDL76_10660).
  D-Glycerate <=> Hydroxypyruvate. D-Glycerate + NAD+ <=> Hydroxypyruvate + NADH + H+ (R01388, EC 1.1.1.81). Catalysed by glyoxylate/hydroxypyruvate reductase: LDL76_08280.
  D-Glycerate <=> Hydroxypyruvate. D-Glycerate + NADP+ <=> Hydroxypyruvate + NADPH + H+ (R01392, EC 1.1.1.79, 1.1.1.81). Catalysed by glyoxylate/hydroxypyruvate reductase: LDL76_08280.
  2-Phospho-D-glycerate <=> 3-Phospho-D-glycerate (R01518, EC 5.4.2.12). Catalysed by 2,3-bisphosphoglycerate-independent phosphoglycerate mutase: gpmI (LDL76_09230).

This pathway is Glycine, serine and threonine metabolism - Salegentibacter mishustinae.
KEGG pathway smis00260
Class: Metabolism > Amino acid metabolism

[Modules complete in this genome]
  Threonine biosynthesis, aspartate => homoserine => threonine (M00018)
  Glycine cleavage system (M00621)
